A KEGG organism pathway
Organism: Staphylococcus massiliensis WGS1515
The steps and any description are KEGG's general ones. This genome's genes are matched to them by orthology.
Only part of this genome's gene assignments is listed here.

[Reactions]
  (2S,4S)-4-Hydroxy-2,3,4,5-tetrahydrodipicolinate => 2,3,4,5-Tetrahydrodipicolinate. 2,3,4,5-Tetrahydrodipicolinate + NAD+ + H2O <=> (2S,4S)-4-Hydroxy-2,3,4,5-tetrahydrodipicolinate + NADH + H+ (R04198, EC 1.17.1.8). Catalysed by 4-hydroxy-tetrahydrodipicolinate reductase: dapB (ACF3N8_08610).
  (2S,4S)-4-Hydroxy-2,3,4,5-tetrahydrodipicolinate => 2,3,4,5-Tetrahydrodipicolinate. 2,3,4,5-Tetrahydrodipicolinate + NADP+ + H2O <=> (2S,4S)-4-Hydroxy-2,3,4,5-tetrahydrodipicolinate + NADPH + H+ (R04199, EC 1.17.1.8). Catalysed by 4-hydroxy-tetrahydrodipicolinate reductase: dapB.

The pathway described above: Lysine biosynthesis - Staphylococcus massiliensis WGS1515
KEGG pathway smls00300
Class: Metabolism > Amino acid metabolism
